NAD(+) biosynthesis in Gillisella terrae

Class: Cofactor biosynthesis. Proteins placed by automatic annotation (unreviewed entries).

Sub-pathway: nicotinate D-ribonucleotide from nicotinate
Step 1 of 1: nicotinate phosphoribosyltransferase (EC 6.3.4.21). Genes: pncB (E6C51_14000, A0A4V3W7X2)
  5-phospho-alpha-D-ribose 1-diphosphate + nicotinate + ATP + H2O = nicotinate beta-D-ribonucleotide + ADP + phosphate + diphosphate [RHEA:36163]

Sub-pathway: deamido-NAD(+) from nicotinate D-ribonucleotide
Step 1 of 1: nicotinate-nucleotide adenylyltransferase (EC 2.7.7.18). Genes: nadD (E6C51_10775, A0A4S3ZWX7)
  nicotinate beta-D-ribonucleotide + ATP + H(+) = deamido-NAD(+) + diphosphate [RHEA:22860]

Sub-pathway: NAD(+) from deamido-NAD(+) (L-Gln route)
Step 1 of 1: NAD(+) synthase (glutamine-hydrolyzing) (EC 6.3.5.1). Genes: nadE (E6C51_04945, A0A4S4A1G0)
  deamido-NAD(+) + L-glutamine + ATP + H2O = L-glutamate + AMP + diphosphate + NAD(+) + H(+) [RHEA:24384]
